Pathway: Nitrogen metabolism - Haliaeetus albicilla (white-tailed eagle)
KEGG pathway hald00910
Organism: Haliaeetus albicilla (white-tailed eagle) (Eukaryotes > Animals > Birds > Accipitriformes)
Projected from a reference pathway through KEGG orthologs, so not all of it need apply to this organism.
Class: Metabolism > Energy metabolism

[Reactions]
* Ammonia => Carbamoyl phosphate. 2 ATP + Ammonia + CO2 + H2O <=> 2 ADP + Orthophosphate + Carbamoyl phosphate (R00149, EC 6.3.4.16). Catalysed by carbamoyl-phosphate synthase (ammonia): CPS1 (104321187).
* Ammonia => L-Glutamine. ATP + L-Glutamate + Ammonia <=> ADP + Orthophosphate + L-Glutamine (R00253, EC 6.3.1.2). Catalysed by glutamine synthetase: GLUL (104313023), GLUL (104314163).
* L-Glutamate <=> Ammonia. L-Glutamate + NAD+ + H2O <=> 2-Oxoglutarate + Ammonia + NADH + H+ (R00243, EC 1.4.1.3). Catalysed by glutamate dehydrogenase (NAD(P)+): GLUD1 (104311240), 104318558.
* L-Glutamate <=> Ammonia. L-Glutamate + NADP+ + H2O <=> 2-Oxoglutarate + Ammonia + NADPH + H+ (R00248, EC 1.4.1.3). Catalysed by glutamate dehydrogenase (NAD(P)+): GLUD1, 104318558.
* CO2 => HCO3-. HCO3- + H+ <=> CO2 + H2O (R10092, EC 4.2.1.1). Catalysed by carbonic anhydrase: CA8 (104311238), CA13 (104325955), CA5A (104311332), CA6 (104310897), 104315995, CA9 (104316167), 104311998, CA7 (104321907), CA12 (104316918); carbonic anhydrase 2: 104316758; carbonic anhydrase 4: CA4 (104311520).
